Organism: Selaginella moellendorffii
Source: PlantRegMap
Method: promoter scan with the factor's binding motif, no further support

Genes with the motif in their promoter (207):
100651, 100929, 112084, 112372, 115533, 118648, 125743, 129774, 130257, 131111, 13166, 137067, 137598, 139528, 140081, 141188, 142359, 143934, 150326, 16279, 163014, 164034, 167445, 167855, 170490,
17395, 175464, 178439, 179376, 179387, 183099, 183380, 22978, 230578, 231062, 231712, 231973, 235871, 271002, 28122, 28132, 28429, 28702, 30867, 34027, 37282, 402276, 402578, 403140, 403164,
403361, 403815, 403927, 403928, 404107, 404108, 404183, 404188, 404276, 404277, 404296, 404301, 404410, 404412, 404885, 404936, 404972, 405343, 405761, 407341, 407806, 408447, 408500, 408730, 408778,
409483, 410730, 411383, 411413, 411516, 411870, 412230, 412234, 412303, 412322, 412541, 413392, 413409, 413492, 413783, 413925, 414605, 415389, 415408, 415419, 415444, 415446, 415448, 416232, 416326,
416541, 417211, 418260, 418716, 418978, 419024, 419064, 419084, 419086, 419309, 420529, 420647, 421407, 421836, 421957, 422166, 422985, 423039, 423654, 424435, 424576, 426168, 426240, 426449, 428805,
428825, 428826, 428827, 428836, 429202, 429461, 429501, 430534, 431002, 431352, 431368, 431531, 431532, 431545, 432137, 432186, 432228, 432277, 432382, 437863, 437867, 438131, 438187, 438189, 438190,
438337, 438381, 438545, 439208, 439355, 440740, 441099, 441100, 441539, 441927, 442322, 443192, 445427, 445429, 448275, 448393, 48541, 5000, 5758, 61688, 63250, 64109, 67251, 67873, 69627,
71836, 72294, 72489, 73220, 73861, 74553, 74832, 74856, 77831, 7797, 78170, 78465, 78506, 78660, 79020, 79174, 79235, 79239, 84338, 84903, 90673, 90812, 90820, 90980, 92328,
92478, 92536, 9264, 93800, 96534, 96538, 98651

Regulon: 39404 targets
